GDP-alpha-D-mannose biosynthesis in Kushneria sinocarnis

Class: Nucleotide-sugar biosynthesis. Proteins placed by automatic annotation (unreviewed entries).

Sub-pathway: GDP-alpha-D-mannose from alpha-D-mannose 1-phosphate (GTP route)
Step 1 of 1: mannose-1-phosphate guanylyltransferase (EC 2.7.7.13). Genes: C7446_1446 (A0A420WX28)
  alpha-D-mannose 1-phosphate + GTP + H(+) = GDP-alpha-D-mannose + diphosphate [RHEA:15229]
